Malonyl-CoA biosynthesis in Stachybotrys elegans

Class: Lipid metabolism. Proteins placed by automatic annotation (unreviewed entries).

Sub-pathway: malonyl-CoA from acetyl-CoA
Step 1 of 1: biotin carboxylase (EC 6.3.4.14); acetyl-CoA carboxylase (EC 6.4.1.2). Genes: B0I35DRAFT_367887 (A0A8K0WXB7)
  N(6)-biotinyl-L-lysyl-[protein] + hydrogencarbonate + ATP = N(6)-carboxybiotinyl-L-lysyl-[protein] + ADP + phosphate + H(+) [RHEA:13501]
  hydrogencarbonate + acetyl-CoA + ATP = malonyl-CoA + ADP + phosphate + H(+) [RHEA:11308]
